Propanoate degradation in Agromyces hippuratus

Class: Organic acid metabolism. Proteins placed by automatic annotation (unreviewed entries).

Member: aconitate hydratase (EC 4.2.1.3). Genes: BJY17_000954 (A0A852WR26)
  citrate = D-threo-isocitrate [RHEA:10336]
Member: methylisocitrate lyase (EC 4.1.3.30). Genes: BJY17_002674 (A0A852WWA8)
  (2S,3R)-3-hydroxybutane-1,2,3-tricarboxylate = pyruvate + succinate [RHEA:16809]
Member: 3-isopropylmalate dehydratase (EC 4.2.1.33). Genes: leuC (BJY17_001124, A0A852WRJ5)
  (2R,3S)-3-isopropylmalate = (2S)-2-isopropylmalate [RHEA:32287]
